Organism: Penicillium arizonense. Proteins placed by automatic annotation (unreviewed entries).

Other members. Genes: PENARI_c024G11157 (A0A1F5L7K1)

Pathway: IMP biosynthesis via salvage pathway (purine metabolism) in Penicillium arizonense.
